Histidine metabolism in Mycobacterium wolinskyi ATCC 700010
Subsystem of EMBL GEMs Mycobacterium wolinskyi ATCC 700010, a genome-scale metabolic model of Mycobacterium wolinskyi ATCC 700010. It holds 10 reactions and 14 genes.
The model file names no subsystems; reactions are grouped by the subsystem or pathway that their identifiers have in BiGG, VMH, KEGG or MetaCyc, so a group may be only a fragment of its pathway.

reaction | equation | compartment | EC | gene rule | PMID
Phosphoribosylpyrophosphate synthetase | ATP + Alpha-D-Ribose 5-phosphate <-> AMP + H+ + 5-Phospho-alpha-D-ribose 1-diphosphate | cytosol | 2.7.6.1 | WP_067844389.1 | -
ATP phosphoribosyltransferase | ATP + 5-Phospho-alpha-D-ribose 1-diphosphate -> Diphosphate + 1-(5-Phosphoribosyl)-ATP | cytosol | 2.4.2.17 | WP_067858941.1 | -
Phosphoribosyl-ATP pyrophosphatase | H2O + 1-(5-Phosphoribosyl)-ATP -> H+ + Diphosphate + 1-(5-Phosphoribosyl)-AMP | cytosol | 3.6.1.31 | WP_067858838.1 | -
Phosphoribosyl-AMP cyclohydrolase | H2O + 1-(5-Phosphoribosyl)-AMP -> 1-(5-Phosphoribosyl)-5-[(5-phosphoribosylamino)methylideneamino]imidazole-4-carboxamide | cytosol | 3.5.4.19 | WP_085145579.1 | -
1-(5-phosphoribosyl)-5-[(5-phosphoribosylamino)methylideneamino)imidazole-4-carboxamide isomerase | 1-(5-Phosphoribosyl)-5-[(5-phosphoribosylamino)methylideneamino]imidazole-4-carboxamide <-> 5-[(5-phospho-1-deoxyribulos-1-ylamino)methylideneamino]-1-(5-phosphoribosyl)imidazole-4-carboxamide | cytosol | 5.3.1.16 | WP_067845477.1 | -
Imidazole-glycerol-3-phosphate synthase | L-Glutamine + 5-[(5-phospho-1-deoxyribulos-1-ylamino)methylideneamino]-1-(5-phosphoribosyl)imidazole-4-carboxamide -> 5-Amino-1-(5-Phospho-D-ribosyl)imidazole-4-carboxamide + D-erythro-1-(Imidazol-4-yl)glycerol 3-phosphate + L-Glutamate + H+ | cytosol | 4.1.3.- | WP_067845483.1 | -
Imidazoleglycerol-phosphate dehydratase | D-erythro-1-(Imidazol-4-yl)glycerol 3-phosphate -> H2O + 3-(Imidazol-4-yl)-2-oxopropyl phosphate | cytosol | 4.2.1.19 | WP_067845475.1 | -
Histidinol-phosphate transaminase | L-Glutamate + 3-(Imidazol-4-yl)-2-oxopropyl phosphate -> 2-Oxoglutarate + L-Histidinol phosphate | cytosol | 2.6.1.9 | WP_085144496.1 or WP_085145582.1 or WP_085149908.1 | -
Histidinol-phosphatase | H2O + L-Histidinol phosphate -> L-Histidinol + Phosphate | cytosol | 3.1.3.15 | WP_085144981.1 or WP_085147013.1 | -
Histidinol dehydrogenase | H2O + L-Histidinol + 2 Nicotinamide adenine dinucleotide -> 3 H+ + L-Histidine + 2 Nicotinamide adenine dinucleotide - reduced | cytosol | 1.1.1.23 | WP_085145583.1 or WP_085150092.1 | -

Genes: WP_067858941.1, WP_085145583.1, WP_085150092.1, WP_085144981.1, WP_085147013.1, WP_085144496.1, WP_085145582.1, WP_085149908.1, WP_067845483.1, WP_067845475.1, WP_085145579.1, WP_067858838.1, WP_067845477.1, WP_067844389.1